Fatty acid beta-oxidation in Desulfatibacillum aliphaticivorans

Class: Lipid metabolism. Proteins placed by automatic annotation (unreviewed entries).

Member: 3-hydroxyacyl-CoA dehydrogenase (EC 1.1.1.35). Genes: Dalk_3659 (B8FGW7)
  a (3S)-3-hydroxyacyl-CoA + NAD(+) = a 3-oxoacyl-CoA + NADH + H(+) [RHEA:22432]
Other members. Genes: Dalk_1716 (B8FEK9), Dalk_3192 (B8FGH3), Dalk_0778 (B8FHR6), Dalk_3365 (B8FLA8)
